Organism: Zea mays
Source: PlantRegMap
Method: promoter motif matches that lie in conserved elements or pass the FunTFBS conservation filter

Targets with a functional binding site (FunTFBS) (47):
AC202915.3_FG002, AC216886.3_FG002, AC233979.1_FG008, GRMZM2G005886, GRMZM2G010093, GRMZM2G018837, GRMZM2G020986, GRMZM2G021912, GRMZM2G035526, GRMZM2G035749, GRMZM2G036996, GRMZM2G037386, GRMZM2G040247, GRMZM2G046055, GRMZM2G048616, GRMZM2G052821, GRMZM2G054277, GRMZM2G055857, GRMZM2G058366, GRMZM2G060079, GRMZM2G066005, GRMZM2G069092, GRMZM2G079904, GRMZM2G090213, GRMZM2G093643,
GRMZM2G094664, GRMZM2G097182, GRMZM2G101502, GRMZM2G111501, GRMZM2G135795, GRMZM2G137707, GRMZM2G140782, GRMZM2G145041, GRMZM2G149587, GRMZM2G151726, GRMZM2G152796, GRMZM2G161040, GRMZM2G175816, GRMZM2G351582, GRMZM2G397002, GRMZM2G425728, GRMZM2G442170, GRMZM2G463318, GRMZM5G827205, GRMZM5G868767, GRMZM5G874373, GRMZM5G883764

Targets with a motif in a conserved element (140):
GRMZM2G011932, GRMZM2G170842, GRMZM2G113796, GRMZM2G149178, GRMZM2G470524, GRMZM2G004878, GRMZM2G171387, GRMZM2G141903, GRMZM2G112626, GRMZM2G426156, GRMZM2G110408, GRMZM2G085378, GRMZM2G125838, GRMZM2G076636, GRMZM2G008166, GRMZM2G117361, GRMZM2G135446, GRMZM2G018876, GRMZM2G076911, GRMZM2G118646, GRMZM2G106053, GRMZM2G137868, GRMZM5G807064, GRMZM2G124047, GRMZM2G463471,
GRMZM2G079583, GRMZM5G801953, GRMZM2G311898, GRMZM2G380014, GRMZM5G844703, GRMZM2G166692, GRMZM2G106133, GRMZM2G092704, GRMZM2G150367, GRMZM2G069694, GRMZM2G479552, GRMZM2G038783, GRMZM2G319798, GRMZM2G055898, GRMZM2G101282, GRMZM2G365035, GRMZM2G008482, AC197047.3_FG001, GRMZM2G107867, AC188978.3_FG008, GRMZM2G138814, GRMZM2G377168, GRMZM2G022651, GRMZM2G316033, GRMZM2G035243,
GRMZM2G003489, GRMZM2G124550, GRMZM2G107815, GRMZM2G072280, GRMZM2G430849, GRMZM2G353209, GRMZM2G312877, GRMZM2G421279, GRMZM2G049168, GRMZM2G413544, GRMZM2G075333, GRMZM2G371079, GRMZM2G073399, GRMZM2G091543, GRMZM2G056424, GRMZM2G051129, AC200099.4_FG003, GRMZM2G367834, GRMZM2G377115, GRMZM2G005984, GRMZM2G701834, GRMZM2G343442, GRMZM2G451882, GRMZM5G866334, MNB1B,
GRMZM2G476049, GRMZM2G034573, GRMZM5G890636, GRMZM2G313162, GRMZM2G372074, AC209705.3_FG004, GRMZM5G849959, AC187243.3_FG005, GRMZM2G101413, GRMZM2G156251, GRMZM2G134234, AC208897.3_FG004, GRMZM2G132184, GRMZM2G045070, GRMZM2G145313, GRMZM2G519761, GRMZM2G179024, GRMZM2G158860, GRMZM2G077307, GRMZM2G172369, GRMZM2G150806, GRMZM2G077258, GRMZM2G063688, GRMZM2G012276, GRMZM2G148772,
GRMZM2G534035, GRMZM2G143804, GRMZM2G180916, GRMZM2G042992, GRMZM2G040052, GRMZM2G045686, AC149829.2_FG004, GRMZM2G479684, GRMZM2G009538, GRMZM2G028110, GRMZM2G081538, GRMZM2G176029, GRMZM2G052616, GRMZM2G126742, GRMZM5G862799, GRMZM2G169000, GRMZM2G013814, GRMZM2G050939, GRMZM2G104989, GRMZM2G151536, GRMZM5G821439, GRMZM2G015886, GRMZM2G148723, GRMZM2G155220, GRMZM2G066978,
GRMZM2G070515, GRMZM2G130773, AC233870.1_FG003, GRMZM2G053927, GRMZM2G351832, GRMZM2G166035, GRMZM2G174202, AC211478.3_FG004, GRMZM2G051752, GRMZM2G032955, GRMZM2G179523, GRMZM2G058447, GRMZM2G097109, GRMZM2G058032, GRMZM2G074317

Regulon: GRMZM2G016150 targets
Family: bZIP
